MapMan bin: Chromatin organisation > chromatin structure > DNA bending > architectural protein (HMG-B)
Species: Quercus lobata
Database: MapMan bin assignment (PLAZA 5.0)
Identifier: 12.1.3.1
Parent bin: Chromatin organisation > chromatin structure > DNA bending

Genes assigned to this bin (10):
HMGB5, LOC115974570, LOC115975326, LOC115992166, QL01p000468, QL01p000554, QL02p014787, QL06p024828, QL08p000529, QL93p1880_0011
